Organism: Cryoendolithus antarcticus. Proteins placed by automatic annotation (unreviewed entries).

Member: UDP-N-acetylglucosamine--dolichyl-phosphate N-acetylglucosaminephosphotransferase (EC 2.7.8.15). Genes: B0A48_12063 (A0A1V8STR7), B0A48_09210 (A0A1V8T2F1)
  a di-trans,poly-cis-dolichyl phosphate + UDP-N-acetyl-alpha-D-glucosamine = an N-acetyl-alpha-D-glucosaminyl-diphospho-di-trans,poly-cis-dolichol + UMP [RHEA:13289]
Member: dolichyldiphosphatase (EC 3.6.1.43). Genes: B0A48_18413 (A0A1V8S8Y3), B0A48_14665 (A0A1V8SKB0)
  a di-trans,poly-cis-dolichyl diphosphate + H2O = a di-trans,poly-cis-dolichyl phosphate + phosphate + H(+) [RHEA:14385]
Member: dolichyl-phosphate-mannose--protein mannosyltransferase (EC 2.4.1.109). Genes: B0A48_14151 (A0A1V8SLA2), B0A48_14803 (A0A1V8SLB3), B0A48_08681 (A0A1V8T3V5)
  a di-trans,poly-cis-dolichyl beta-D-mannosyl phosphate + L-seryl-[protein] = 3-O-(alpha-D-mannosyl)-L-seryl-[protein] + a di-trans,poly-cis-dolichyl phosphate + H(+) [RHEA:17377]
  a di-trans,poly-cis-dolichyl beta-D-mannosyl phosphate + L-threonyl-[protein] = 3-O-(alpha-D-mannosyl)-L-threonyl-[protein] + a di-trans,poly-cis-dolichyl phosphate + H(+) [RHEA:53396]
Member: dolichyl-phosphate beta-D-mannosyltransferase (EC 2.4.1.83). Genes: B0A48_12889 (A0A1V8SQM0), B0A48_04102 (A0A1V8THU4)
  a di-trans,poly-cis-dolichyl phosphate + GDP-alpha-D-mannose = a di-trans,poly-cis-dolichyl beta-D-mannosyl phosphate + GDP [RHEA:21184]
Member: dolichyl-diphosphooligosaccharide--protein glycotransferase (EC 2.4.99.18). Genes: B0A48_10927 (A0A1V8SYR8), B0A48_08792 (A0A1V8T4I2)
  a di-trans,poly-cis-dolichyl diphosphooligosaccharide + L-asparaginyl-[protein] = N(4)-(oligosaccharide-(1->4)-N-acetyl-beta-D-glucosaminyl-(1->4)-N-acetyl-beta-D-glucosaminyl)-L-asparaginyl-[protein] + a di-trans,poly-cis-dolichyl diphosphate + H(+) [RHEA:22980]
Member: GDP-Man:Man2GlcNAc2-PP-dolichol alpha-1,6-mannosyltransferase (EC 2.4.1.257); GDP-Man:Man1GlcNAc2-PP-dolichol alpha-1,3-mannosyltransferase (EC 2.4.1.132). Genes: B0A48_14081 (A0A1V8SMJ1), B0A48_04709 (A0A1V8TDI1)
  an alpha-D-Man-(1->3)-beta-D-Man-(1->4)-beta-D-GlcNAc-(1->4)-alpha-D-GlcNAc-diphospho-di-trans,poly-cis-dolichol + GDP-alpha-D-mannose = an alpha-D-Man-(1->3)-[alpha-D-Man-(1->6)]-beta-D-Man-(1->4)-beta-D-GlcNAc-(1->4)-alpha-D-GlcNAc-diphospho-di-trans,poly-cis-dolichol + GDP + H(+) [RHEA:29519]
  a beta-D-Man-(1->4)-beta-D-GlcNAc-(1->4)-alpha-D-GlcNAc-diphospho-di-trans,poly-cis-dolichol + GDP-alpha-D-mannose = an alpha-D-Man-(1->3)-beta-D-Man-(1->4)-beta-D-GlcNAc-(1->4)-alpha-D-GlcNAc-diphospho-di-trans,poly-cis-dolichol + GDP + H(+) [RHEA:29515]
Member: GDP-Man:Man3GlcNAc2-PP-dolichol alpha-1,2-mannosyltransferase (EC 2.4.1.131). Genes: B0A48_17468 (A0A1V8SCI4), B0A48_11209 (A0A1V8SUU8)
  an alpha-D-Man-(1->3)-[alpha-D-Man-(1->6)]-beta-D-Man-(1->4)-beta-D-GlcNAc-(1->4)-alpha-D-GlcNAc-diphospho-di-trans,poly-cis-dolichol + 2 GDP-alpha-D-mannose = an alpha-D-Man-(1->2)-alpha-D-Man-(1->2)-alpha-D-Man-(1->3)-[alpha-D-Man-(1->6)]-beta-D-Man-(1->4)-beta-D-GlcNAc-(1->4)-alpha-D-GlcNAc-diphospho-di-trans,poly-cis-dolichol + 2 GDP + 2 H(+) [RHEA:29523]
Member: dolichyl-P-Man:Man5GlcNAc2-PP-dolichol alpha-1,3-mannosyltransferase (EC 2.4.1.258). Genes: B0A48_14022 (A0A1V8SM45), B0A48_04775 (A0A1V8TDA1)
  an alpha-D-Man-(1->2)-alpha-D-Man-(1->2)-alpha-D-Man-(1->3)-[alpha-D-Man-(1->6)]-beta-D-Man-(1->4)-beta-D-GlcNAc-(1->4)-alpha-D-GlcNAc-diphospho-di-trans,poly-cis-dolichol + a di-trans,poly-cis-dolichyl beta-D-mannosyl phosphate = an alpha-D-Man-(1->2)-alpha-D-Man-(1->2)-alpha-D-Man-(1->3)-[alpha-D-Man-(1->3)-alpha-D-Man-(1->6)]-beta-D-Man-(1->4)-beta-D-GlcNAc-(1->4)-alpha-D-GlcNAc-diphospho-di-trans,poly-cis-dolichol + a di-trans,poly-cis-dolichyl phosphate + H(+) [RHEA:29527]
Member: dolichyl-P-Man:Man7GlcNAc2-PP-dolichol alpha-1,6-mannosyltransferase (EC 2.4.1.260). Genes: B0A48_14445 (A0A1V8SKB6), B0A48_13750 (A0A1V8SN62)
  an alpha-D-Man-(1->2)-alpha-D-Man-(1->2)-alpha-D-Man-(1->3)-[alpha-D-Man-(1->2)-alpha-D-Man-(1->3)-alpha-D-Man-(1->6)]-beta-D-Man-(1->4)-beta-D-GlcNAc-(1->4)-alpha-D-GlcNAc-diphospho-di-trans,poly-cis-dolichol + a di-trans,poly-cis-dolichyl beta-D-mannosyl phosphate = an alpha-D-Man-(1->2)-alpha-D-Man-(1->2)-alpha-D-Man-(1->3)-[alpha-D-Man-(1->2)-alpha-D-Man-(1->3)-[alpha-D-Man-(1->6)]-alpha-D-Man-(1->6)]-beta-D-Man-(1->4)-beta-D-GlcNAc-(1->4)-alpha-D-GlcNAc-diphospho-di-trans,poly-cis-dolichol + a di-trans,poly-cis-dolichyl phosphate + H(+) [RHEA:29535]
Member: dolichyl-P-Glc:Glc2Man9GlcNAc2-PP-dolichol alpha-1,2-glucosyltransferase (EC 2.4.1.256). Genes: B0A48_17406 (A0A1V8SCH8), B0A48_11942 (A0A1V8ST90)
  an alpha-D-Glc-(1->3)-alpha-D-Glc-(1->3)-alpha-D-Man-(1->2)-alpha-D-Man-(1->2)-alpha-D-Man-(1->3)-[alpha-D-Man-(1->2)-alpha-D-Man-(1->3)-[alpha-D-Man-(1->2)-alpha-D-Man-(1->6)]-alpha-D-Man-(1->6)]-beta-D-Man-(1->4)-beta-D-GlcNAc-(1->4)-alpha-D-GlcNAc-diphospho-di-trans,poly-cis-dolichol + a di-trans,poly-cis-dolichyl beta-D-glucosyl phosphate = a alpha-D-Glc-(1->2)-alpha-D-Glc-(1->3)-alpha-D-Glc-(1->3)-alpha-D-Man-(1->2)-alpha-D-Man-(1->2)-alpha-D-Man-(1->3)-[alpha-D-Man-(1->2)-alpha-D-Man-(1->3)-[alpha-D-Man-(1->2)-alpha-D-Man-(1->6)]-alpha-D-Man-(1->6)]-beta-D-Man-(1->4)-beta-D-GlcNAc-(1->4)-alpha-D-GlcNAc-diphospho-di-trans,poly-cis-dolichol + a di-trans,poly-cis-dolichyl phosphate + H(+) [RHEA:29543]
Member: dolichyl-P-Glc:Glc1Man9GlcNAc2-PP-dolichol alpha-1,3-glucosyltransferase (EC 2.4.1.265). Genes: B0A48_01654 (A0A1V8TPX1)
  an alpha-D-Glc-(1->3)-alpha-D-Man-(1->2)-alpha-D-Man-(1->2)-alpha-D-Man-(1->3)-[alpha-D-Man-(1->2)-alpha-D-Man-(1->3)-[alpha-D-Man-(1->2)-alpha-D-Man-(1->6)]-alpha-D-Man-(1->6)]-beta-D-Man-(1->4)-beta-D-GlcNAc-(1->4)-alpha-D-GlcNAc-diphospho-di-trans,poly-cis-dolichol + a di-trans,poly-cis-dolichyl beta-D-glucosyl phosphate = an alpha-D-Glc-(1->3)-alpha-D-Glc-(1->3)-alpha-D-Man-(1->2)-alpha-D-Man-(1->2)-alpha-D-Man-(1->3)-[alpha-D-Man-(1->2)-alpha-D-Man-(1->3)-[alpha-D-Man-(1->2)-alpha-D-Man-(1->6)]-alpha-D-Man-(1->6)]-beta-D-Man-(1->4)-beta-D-GlcNAc-(1->4)-alpha-D-GlcNAc-diphospho-di-trans,poly-cis-dolichol + a di-trans,poly-cis-dolichyl phosphate + H(+) [RHEA:31307]
Member: ditrans,polycis-polyprenyl diphosphate synthase [(2E,6E)-farnesyl diphosphate specific] (EC 2.5.1.87). Genes: B0A48_10844 (A0A1V8SYK2), B0A48_08867 (A0A1V8T4P3)
  n isopentenyl diphosphate + (2E,6E)-farnesyl diphosphate = a di-trans,poly-cis-polyprenyl diphosphate + n diphosphate [RHEA:53008]
Member: dolichyl-phosphate-mannose--protein mannosyltransferase (EC 2.4.1.109). Genes: B0A48_17011 (A0A1V8SCN1), B0A48_13075 (A0A1V8SN46), B0A48_11026 (A0A1V8SZ25)
  a di-trans,poly-cis-dolichyl beta-D-mannosyl phosphate + L-threonyl-[protein] = 3-O-(alpha-D-mannosyl)-L-threonyl-[protein] + a di-trans,poly-cis-dolichyl phosphate + H(+) [RHEA:53396]
  a di-trans,poly-cis-dolichyl beta-D-mannosyl phosphate + L-seryl-[protein] = 3-O-(alpha-D-mannosyl)-L-seryl-[protein] + a di-trans,poly-cis-dolichyl phosphate + H(+) [RHEA:17377]
Member: mannosyl-oligosaccharide 1,2-alpha-mannosidase (EC 3.2.1.113). Genes: B0A48_07156 (A0A1V8T802), B0A48_04156 (A0A1V8THK5)
  N(4)-(alpha-D-Man-(1->2)-alpha-D-Man-(1->2)-alpha-D-Man-(1->3)-[alpha-D-Man-(1->2)-alpha-D-Man-(1->3)-[alpha-D-Man-(1->2)-alpha-D-Man-(1->6)]-alpha-D-Man-(1->6)]-beta-D-Man-(1->4)-beta-D-GlcNAc-(1->4)-beta-D-GlcNAc)-L-asparaginyl-[protein] (N-glucan mannose isomer 9A1,2,3B1,2,3) + 4 H2O = N(4)-(alpha-D-Man-(1->3)-[alpha-D-Man-(1->3)-[alpha-D-Man-(1->6)]-alpha-D-Man-(1->6)]-beta-D-Man-(1->4)-beta-D-GlcNAc-(1->4)-beta-D-GlcNAc)-L-asparaginyl-[protein] (N-glucan mannose isomer 5A1,2) + 4 beta-D-mannose [RHEA:56008]
  N(4)-(alpha-D-Man-(1->2)-alpha-D-Man-(1->2)-alpha-D-Man-(1->3)-[alpha-D-Man-(1->3)-[alpha-D-Man-(1->2)-alpha-D-Man-(1->6)]-alpha-D-Man-(1->6)]-beta-D-Man-(1->4)-beta-D-GlcNAc-(1->4)-beta-D-GlcNAc)-L-asparaginyl-[protein] (N-glucan mannose isomer 8A1,2,3B1,3) + 3 H2O = N(4)-(alpha-D-Man-(1->3)-[alpha-D-Man-(1->3)-[alpha-D-Man-(1->6)]-alpha-D-Man-(1->6)]-beta-D-Man-(1->4)-beta-D-GlcNAc-(1->4)-beta-D-GlcNAc)-L-asparaginyl-[protein] (N-glucan mannose isomer 5A1,2) + 3 beta-D-mannose [RHEA:56028]
Member: mannosyl-oligosaccharide 1,2-alpha-mannosidase (EC 3.2.1.113). Genes: B0A48_12797 (A0A1V8SQD6), B0A48_05797 (A0A1V8TBZ1)
  N(4)-(alpha-D-Man-(1->2)-alpha-D-Man-(1->2)-alpha-D-Man-(1->3)-[alpha-D-Man-(1->3)-[alpha-D-Man-(1->2)-alpha-D-Man-(1->6)]-alpha-D-Man-(1->6)]-beta-D-Man-(1->4)-beta-D-GlcNAc-(1->4)-beta-D-GlcNAc)-L-asparaginyl-[protein] (N-glucan mannose isomer 8A1,2,3B1,3) + 3 H2O = N(4)-(alpha-D-Man-(1->3)-[alpha-D-Man-(1->3)-[alpha-D-Man-(1->6)]-alpha-D-Man-(1->6)]-beta-D-Man-(1->4)-beta-D-GlcNAc-(1->4)-beta-D-GlcNAc)-L-asparaginyl-[protein] (N-glucan mannose isomer 5A1,2) + 3 beta-D-mannose [RHEA:56028]
  N(4)-(alpha-D-Man-(1->2)-alpha-D-Man-(1->2)-alpha-D-Man-(1->3)-[alpha-D-Man-(1->2)-alpha-D-Man-(1->3)-[alpha-D-Man-(1->2)-alpha-D-Man-(1->6)]-alpha-D-Man-(1->6)]-beta-D-Man-(1->4)-beta-D-GlcNAc-(1->4)-beta-D-GlcNAc)-L-asparaginyl-[protein] (N-glucan mannose isomer 9A1,2,3B1,2,3) + 4 H2O = N(4)-(alpha-D-Man-(1->3)-[alpha-D-Man-(1->3)-[alpha-D-Man-(1->6)]-alpha-D-Man-(1->6)]-beta-D-Man-(1->4)-beta-D-GlcNAc-(1->4)-beta-D-GlcNAc)-L-asparaginyl-[protein] (N-glucan mannose isomer 5A1,2) + 4 beta-D-mannose [RHEA:56008]
Other members. Genes: B0A48_18288 (A0A1V8S958), B0A48_18081 (A0A1V8S9I4), B0A48_15577 (A0A1V8SGL9), B0A48_15425 (A0A1V8SI53), B0A48_15269 (A0A1V8SIK7), B0A48_15054 (A0A1V8SJ85), B0A48_15097 (A0A1V8SJD4), B0A48_14636 (A0A1V8SL27), B0A48_13250 (A0A1V8SPC2), B0A48_10710 (A0A1V8SY34), B0A48_10847 (A0A1V8SYJ3), B0A48_11010 (A0A1V8SZ88), B0A48_08699 (A0A1V8T4C9), B0A48_08864 (A0A1V8T4D2), B0A48_06726 (A0A1V8T9I4), B0A48_04085 (A0A1V8THD8), B0A48_05314 (A0A1V8TI53), B0A48_03391 (A0A1V8TK28), B0A48_03348 (A0A1V8TK48), B0A48_03096 (A0A1V8TMC1), B0A48_02026 (A0A1V8TMM7), B0A48_02148 (A0A1V8TMT7), B0A48_01088 (A0A1V8TSP3), B0A48_00279 (A0A1V8TU84)

Pathway: protein glycosylation (protein modification) in Cryoendolithus antarcticus.
